Vesicle trafficking > post-Golgi trafficking > coat protein recruiting > ARF-GTPase guanyl-nucleotide exchange
Solanum lycopersicum, MapMan bin assignment (PLAZA 5.0)

Identifier: 22.3.2.2
Parent bin: Vesicle trafficking > post-Golgi trafficking > coat protein recruiting
Child terms with annotated genes: Vesicle trafficking > post-Golgi trafficking > coat protein recruiting > ARF-GTPase guanyl-nucleotide exchange > ARF-GEF factor (GBF) (5); Vesicle trafficking > post-Golgi trafficking > coat protein recruiting > ARF-GTPase guanyl-nucleotide exchange > ARF-GEF factor (BIG) (3)

Vesicle trafficking > post-Golgi trafficking > coat protein recruiting > ARF-GTPase guanyl-nucleotide exchange > ARF-GEF factor (GBF) (5):
- LOC101248166 (ARF guanine-nucleotide exchange factor GNOM)
- LOC101249543 (ARF guanine-nucleotide exchange factor GNOM-like)
- LOC101259044 (ARF guanine-nucleotide exchange factor GNOM)
- Solyc02g088290.4
- Solyc03g070470.1

Vesicle trafficking > post-Golgi trafficking > coat protein recruiting > ARF-GTPase guanyl-nucleotide exchange > ARF-GEF factor (BIG) (3):
LOC101254941, Solyc01g112350.3, LOC101256162
